Clusters of the STRING functional association network
Organism: Dentipellis fragilis

Oxidoreductase Oye-like, and Succinate dehydrogenase/fumarate reductase flavoprotein, catalytic domain superfamily: EVG20_g6884 (Oxidored_FMN domain-containing protein); EVG20_g6431 (Oxidored_FMN domain-containing protein); EVG20_g6430 (Oxidored_FMN domain-containing protein); EVG20_g2570 (Uncharacterized protein); EVG20_g168 (Uncharacterized protein)
Mixed, incl. Heme signaling, and Thioester transport: EVG20_g8609 (Uncharacterized protein); EVG20_g8638 (Uncharacterized protein); EVG20_g5950 (Uncharacterized protein); EVG20_g4880 (Uncharacterized protein); EVG20_g1847 (Glyco_hydro_79C domain-containing protein)
Mixed, incl. Zinc finger, double-stranded RNA binding, and Positive regulation of DNA-templated transcription, initiation: EVG20_g9415 (Protein kinase domain-containing protein); EVG20_g8757 (J domain-containing protein); EVG20_g7838 (PSP1 C-terminal domain-containing protein); EVG20_g4019 (PC4 domain-containing protein); EVG20_g3764 (DUF1992 domain-containing protein); EVG20_g3714 (Uncharacterized protein); EVG20_g960 (Uncharacterized protein)
Mixed, incl. 2OG-Fe(II) oxygenase superfamily, and MYND finger: EVG20_g6560 (Uncharacterized protein); EVG20_g5823 (Fe2OG dioxygenase domain-containing protein); EVG20_g5085 (Fe2OG dioxygenase domain-containing protein); EVG20_g4189 (Uncharacterized protein); EVG20_g2676 (Uncharacterized protein); EVG20_g166 (MYND-type domain-containing protein)
Mixed, incl. Degradation of aromatic compounds, and piRNA metabolic process: EVG20_g10901 (BHLH domain-containing protein); EVG20_g10836 (AMMECR1 domain-containing protein); EVG20_g10613 (Glyco_hydro_85 domain-containing protein); EVG20_g10441 (Uncharacterized protein); EVG20_g9998 (Uncharacterized protein); EVG20_g9478 (F-box domain-containing protein); EVG20_g9138 (Uncharacterized protein); EVG20_g8746 (Alpha-mann_mid domain-containing protein); EVG20_g8889 (Prenylcys_lyase domain-containing protein); EVG20_g8526 (Uncharacterized protein); EVG20_g8085 (Uncharacterized protein); EVG20_g7560 (JmjC domain-containing protein); EVG20_g7128 (GFO_IDH_MocA domain-containing protein); EVG20_g6817 (3'-5' exonuclease domain-containing protein); EVG20_g6945 (Uncharacterized protein); EVG20_g6818 (3'-5' exonuclease domain-containing protein); EVG20_g4121 (JmjC domain-containing protein); EVG20_g4567 (Uncharacterized protein); EVG20_g3916 (Uncharacterized protein); EVG20_g2490 (Uncharacterized protein); EVG20_g1067 (Uncharacterized protein); EVG20_g1034 (Glucosamine 6-phosphate N-acetyltransferase); EVG20_g836 (Uncharacterized protein)
Mixed, incl. Degradation of aromatic compounds, and piRNA metabolic process: EVG20_g10901 (BHLH domain-containing protein); EVG20_g10836 (AMMECR1 domain-containing protein); EVG20_g10613 (Glyco_hydro_85 domain-containing protein); EVG20_g10441 (Uncharacterized protein); EVG20_g9998 (Uncharacterized protein); EVG20_g9478 (F-box domain-containing protein); EVG20_g9138 (Uncharacterized protein); EVG20_g8746 (Alpha-mann_mid domain-containing protein); EVG20_g8889 (Prenylcys_lyase domain-containing protein); EVG20_g8085 (Uncharacterized protein); EVG20_g7128 (GFO_IDH_MocA domain-containing protein); EVG20_g6817 (3'-5' exonuclease domain-containing protein); EVG20_g6945 (Uncharacterized protein); EVG20_g6818 (3'-5' exonuclease domain-containing protein); EVG20_g4567 (Uncharacterized protein); EVG20_g2490 (Uncharacterized protein); EVG20_g1067 (Uncharacterized protein); EVG20_g836 (Uncharacterized protein)
Mixed, incl. Degradation of aromatic compounds, and Regulation of cell development: EVG20_g10901 (BHLH domain-containing protein); EVG20_g10836 (AMMECR1 domain-containing protein); EVG20_g10613 (Glyco_hydro_85 domain-containing protein); EVG20_g9478 (F-box domain-containing protein); EVG20_g9138 (Uncharacterized protein); EVG20_g8746 (Alpha-mann_mid domain-containing protein); EVG20_g8085 (Uncharacterized protein); EVG20_g7128 (GFO_IDH_MocA domain-containing protein); EVG20_g6945 (Uncharacterized protein); EVG20_g4567 (Uncharacterized protein); EVG20_g2490 (Uncharacterized protein); EVG20_g1067 (Uncharacterized protein); EVG20_g836 (Uncharacterized protein)
Regulation of cell development, and PFTB repeat: EVG20_g10901 (BHLH domain-containing protein); EVG20_g10836 (AMMECR1 domain-containing protein); EVG20_g8085 (Uncharacterized protein); EVG20_g4567 (Uncharacterized protein); EVG20_g2490 (Uncharacterized protein)
piRNA metabolic process, and Atorvastatin ADME: EVG20_g10441 (Uncharacterized protein); EVG20_g9998 (Uncharacterized protein); EVG20_g8889 (Prenylcys_lyase domain-containing protein); EVG20_g6817 (3'-5' exonuclease domain-containing protein); EVG20_g6818 (3'-5' exonuclease domain-containing protein)
Mixed, incl. DUF34/NIF3 superfamily, and Aminoacyltransferase activity: EVG20_g11622 (Uncharacterized protein); EVG20_g10401 (Uncharacterized protein); EVG20_g7361 (Peptide hydrolase); EVG20_g7200 (Uncharacterized protein); EVG20_g1199 (Uncharacterized protein)
Mixed, incl. Phenazine biosynthesis, and Conidiation protein 6: EVG20_g11476 (TLDc domain-containing protein); EVG20_g8407 (DUF2470 domain-containing protein); EVG20_g4618 (Uncharacterized protein); EVG20_g3949 (Uncharacterized protein); EVG20_g3438 (Uncharacterized protein); EVG20_g3370 (SRR1 domain-containing protein); EVG20_g2539 (Uncharacterized protein); EVG20_g2538 (Uncharacterized protein); EVG20_g3118 (Uncharacterized protein); EVG20_g2537 (Peptidase_M48 domain-containing protein); EVG20_g1006 (Uncharacterized protein); EVG20_g1410 (Uncharacterized protein)
Mixed, incl. Peptidase M48, and Ubiquitin carboxyl-terminal hydrolase, family 1: EVG20_g11476 (TLDc domain-containing protein); EVG20_g2539 (Uncharacterized protein); EVG20_g2538 (Uncharacterized protein); EVG20_g2537 (Peptidase_M48 domain-containing protein); EVG20_g1006 (Uncharacterized protein)
Cysteine-type endopeptidase activity, and Protein C-terminal S-isoprenylcysteine carboxyl O-methyltransferase activity: EVG20_g11507 (Protein-S-isoprenylcysteine O-methyltransferase); EVG20_g9805 (Protein-S-isoprenylcysteine O-methyltransferase); EVG20_g9611 (Protein-S-isoprenylcysteine O-methyltransferase); EVG20_g9871 (EF-hand domain-containing protein); EVG20_g9462 (Uncharacterized protein); EVG20_g9435 (Protein-S-isoprenylcysteine O-methyltransferase); EVG20_g8652 (Protein-S-isoprenylcysteine O-methyltransferase); EVG20_g8641 (Peptidase_M48 domain-containing protein); EVG20_g8236 (Glyco_trans_2-like domain-containing protein); EVG20_g7648 (Uncharacterized protein); EVG20_g7651 (Uncharacterized protein); EVG20_g7653 (MYND-type domain-containing protein); EVG20_g7427 (EF-hand domain-containing protein); EVG20_g7552 (Uncharacterized protein); EVG20_g7650 (Uncharacterized protein); EVG20_g7652 (Uncharacterized protein); EVG20_g6742 (Uncharacterized protein); EVG20_g6744 (Uncharacterized protein); EVG20_g6721 (Uncharacterized protein); EVG20_g6747 (Uncharacterized protein); EVG20_g6745 (Uncharacterized protein); EVG20_g6720 (Protein-S-isoprenylcysteine O-methyltransferase); EVG20_g4108 (MYND-type domain-containing protein); EVG20_g3805 (Protein-S-isoprenylcysteine O-methyltransferase); EVG20_g3000 (Goodbye domain-containing protein); EVG20_g2101 (Uncharacterized protein); EVG20_g2865 (MYND-type domain-containing protein); EVG20_g1626 (Uncharacterized protein); EVG20_g929 (EF-hand domain-containing protein); EVG20_g1501 (MYND-type domain-containing protein); EVG20_g1364 (Uncharacterized protein)
Protein C-terminal S-isoprenylcysteine carboxyl O-methyltransferase activity, and Cysteine-type endopeptidase activity: EVG20_g11507 (Protein-S-isoprenylcysteine O-methyltransferase); EVG20_g9805 (Protein-S-isoprenylcysteine O-methyltransferase); EVG20_g9611 (Protein-S-isoprenylcysteine O-methyltransferase); EVG20_g9462 (Uncharacterized protein); EVG20_g9435 (Protein-S-isoprenylcysteine O-methyltransferase); EVG20_g8652 (Protein-S-isoprenylcysteine O-methyltransferase); EVG20_g8641 (Peptidase_M48 domain-containing protein); EVG20_g8236 (Glyco_trans_2-like domain-containing protein); EVG20_g7651 (Uncharacterized protein); EVG20_g7653 (MYND-type domain-containing protein); EVG20_g7652 (Uncharacterized protein); EVG20_g6744 (Uncharacterized protein); EVG20_g6721 (Uncharacterized protein); EVG20_g6747 (Uncharacterized protein); EVG20_g6745 (Uncharacterized protein); EVG20_g6720 (Protein-S-isoprenylcysteine O-methyltransferase); EVG20_g4108 (MYND-type domain-containing protein); EVG20_g3805 (Protein-S-isoprenylcysteine O-methyltransferase); EVG20_g2865 (MYND-type domain-containing protein); EVG20_g1626 (Uncharacterized protein); EVG20_g1501 (MYND-type domain-containing protein)
Protein C-terminal S-isoprenylcysteine carboxyl O-methyltransferase activity, and CAAX-box protein processing: EVG20_g11507 (Protein-S-isoprenylcysteine O-methyltransferase); EVG20_g9805 (Protein-S-isoprenylcysteine O-methyltransferase); EVG20_g9611 (Protein-S-isoprenylcysteine O-methyltransferase); EVG20_g9462 (Uncharacterized protein); EVG20_g9435 (Protein-S-isoprenylcysteine O-methyltransferase); EVG20_g8652 (Protein-S-isoprenylcysteine O-methyltransferase); EVG20_g8641 (Peptidase_M48 domain-containing protein); EVG20_g8236 (Glyco_trans_2-like domain-containing protein); EVG20_g7652 (Uncharacterized protein); EVG20_g6744 (Uncharacterized protein); EVG20_g6721 (Uncharacterized protein); EVG20_g6720 (Protein-S-isoprenylcysteine O-methyltransferase); EVG20_g4108 (MYND-type domain-containing protein); EVG20_g3805 (Protein-S-isoprenylcysteine O-methyltransferase); EVG20_g2865 (MYND-type domain-containing protein); EVG20_g1626 (Uncharacterized protein)
Protein C-terminal S-isoprenylcysteine carboxyl O-methyltransferase activity, and CAAX-box protein processing: EVG20_g11507 (Protein-S-isoprenylcysteine O-methyltransferase); EVG20_g9805 (Protein-S-isoprenylcysteine O-methyltransferase); EVG20_g9611 (Protein-S-isoprenylcysteine O-methyltransferase); EVG20_g9462 (Uncharacterized protein); EVG20_g9435 (Protein-S-isoprenylcysteine O-methyltransferase); EVG20_g8641 (Peptidase_M48 domain-containing protein); EVG20_g8236 (Glyco_trans_2-like domain-containing protein); EVG20_g6721 (Uncharacterized protein); EVG20_g6720 (Protein-S-isoprenylcysteine O-methyltransferase); EVG20_g3805 (Protein-S-isoprenylcysteine O-methyltransferase); EVG20_g1626 (Uncharacterized protein)
Condensin complex: EVG20_g8388 (Condensin complex subunit 1); EVG20_g5880 (SMC hinge domain-containing protein); EVG20_g5851 (SMC hinge domain-containing protein); EVG20_g5314 (Cnd3 domain-containing protein); EVG20_g107 (Condensin complex subunit 2)
Mixed, incl. CAAX-box protein processing, and Regulation of Apoptosis: EVG20_g9462 (Uncharacterized protein); EVG20_g8641 (Peptidase_M48 domain-containing protein); EVG20_g8236 (Glyco_trans_2-like domain-containing protein); EVG20_g6720 (Protein-S-isoprenylcysteine O-methyltransferase); EVG20_g3805 (Protein-S-isoprenylcysteine O-methyltransferase); EVG20_g1626 (Uncharacterized protein)
Mechanosensitive ion channel, and Bax inhibitor 1-related: EVG20_g9871 (EF-hand domain-containing protein); EVG20_g7427 (EF-hand domain-containing protein); EVG20_g2101 (Uncharacterized protein); EVG20_g929 (EF-hand domain-containing protein); EVG20_g1364 (Uncharacterized protein)
Copper ion import, and Factors involved in megakaryocyte development and platelet production: EVG20_g10763 (FAD-binding FR-type domain-containing protein); EVG20_g10677 (Uncharacterized protein); EVG20_g10411 (N-acetyltransferase domain-containing protein); EVG20_g8761 (Uncharacterized protein); EVG20_g8760 (N-acetyltransferase domain-containing protein); EVG20_g8070 (FAD-binding FR-type domain-containing protein); EVG20_g8048 (N-acetyltransferase domain-containing protein); EVG20_g8047 (N-acetyltransferase domain-containing protein); EVG20_g7416 (FAD-binding FR-type domain-containing protein); EVG20_g6752 (N-acetyltransferase domain-containing protein); EVG20_g6750 (FAD-binding FR-type domain-containing protein); EVG20_g6517 (Uncharacterized protein); EVG20_g6220 (Uncharacterized protein); EVG20_g5859 (Uncharacterized protein); EVG20_g4770 (N-acetyltransferase domain-containing protein); EVG20_g4716 (Uncharacterized protein); EVG20_g5382 (N-acetyltransferase domain-containing protein); EVG20_g4771 (Uncharacterized protein); EVG20_g4809 (FAD-binding FR-type domain-containing protein); EVG20_g4715 (Uncharacterized protein); EVG20_g4374 (Uncharacterized protein); EVG20_g3932 (Uncharacterized protein); EVG20_g4730 (DUF2415 domain-containing protein); EVG20_g3584 (Uncharacterized protein); EVG20_g3703 (Uncharacterized protein); EVG20_g3134 (Uncharacterized protein); EVG20_g2667 (FAD-binding FR-type domain-containing protein); EVG20_g2666 (FAD-binding FR-type domain-containing protein); EVG20_g1520 (Uncharacterized protein); EVG20_g375 (Uncharacterized protein); EVG20_g10 (FAD-binding FR-type domain-containing protein); EVG20_g275 (Uncharacterized protein); EVG20_g382 (Uncharacterized protein)
Copper ion import, and Factors involved in megakaryocyte development and platelet production: EVG20_g10763 (FAD-binding FR-type domain-containing protein); EVG20_g10677 (Uncharacterized protein); EVG20_g8761 (Uncharacterized protein); EVG20_g8070 (FAD-binding FR-type domain-containing protein); EVG20_g8048 (N-acetyltransferase domain-containing protein); EVG20_g8047 (N-acetyltransferase domain-containing protein); EVG20_g7416 (FAD-binding FR-type domain-containing protein); EVG20_g6752 (N-acetyltransferase domain-containing protein); EVG20_g6750 (FAD-binding FR-type domain-containing protein); EVG20_g6517 (Uncharacterized protein); EVG20_g6220 (Uncharacterized protein); EVG20_g4716 (Uncharacterized protein); EVG20_g4771 (Uncharacterized protein); EVG20_g4809 (FAD-binding FR-type domain-containing protein); EVG20_g4715 (Uncharacterized protein); EVG20_g4374 (Uncharacterized protein); EVG20_g3932 (Uncharacterized protein); EVG20_g4730 (DUF2415 domain-containing protein); EVG20_g3584 (Uncharacterized protein); EVG20_g3703 (Uncharacterized protein); EVG20_g3134 (Uncharacterized protein); EVG20_g2667 (FAD-binding FR-type domain-containing protein); EVG20_g2666 (FAD-binding FR-type domain-containing protein); EVG20_g1520 (Uncharacterized protein); EVG20_g375 (Uncharacterized protein); EVG20_g10 (FAD-binding FR-type domain-containing protein); EVG20_g275 (Uncharacterized protein); EVG20_g382 (Uncharacterized protein)
Copper ion import, and PB1 domain: EVG20_g10763 (FAD-binding FR-type domain-containing protein); EVG20_g10677 (Uncharacterized protein); EVG20_g8070 (FAD-binding FR-type domain-containing protein); EVG20_g7416 (FAD-binding FR-type domain-containing protein); EVG20_g6750 (FAD-binding FR-type domain-containing protein); EVG20_g6517 (Uncharacterized protein); EVG20_g6220 (Uncharacterized protein); EVG20_g4716 (Uncharacterized protein); EVG20_g4809 (FAD-binding FR-type domain-containing protein); EVG20_g4715 (Uncharacterized protein); EVG20_g4374 (Uncharacterized protein); EVG20_g3932 (Uncharacterized protein); EVG20_g4730 (DUF2415 domain-containing protein); EVG20_g3584 (Uncharacterized protein); EVG20_g3703 (Uncharacterized protein); EVG20_g3134 (Uncharacterized protein); EVG20_g2667 (FAD-binding FR-type domain-containing protein); EVG20_g2666 (FAD-binding FR-type domain-containing protein); EVG20_g1520 (Uncharacterized protein); EVG20_g375 (Uncharacterized protein); EVG20_g10 (FAD-binding FR-type domain-containing protein); EVG20_g275 (Uncharacterized protein); EVG20_g382 (Uncharacterized protein)
Ferric-chelate reductase activity, and PB1 domain: EVG20_g10763 (FAD-binding FR-type domain-containing protein); EVG20_g10677 (Uncharacterized protein); EVG20_g8070 (FAD-binding FR-type domain-containing protein); EVG20_g7416 (FAD-binding FR-type domain-containing protein); EVG20_g6750 (FAD-binding FR-type domain-containing protein); EVG20_g6517 (Uncharacterized protein); EVG20_g6220 (Uncharacterized protein); EVG20_g4716 (Uncharacterized protein); EVG20_g4374 (Uncharacterized protein); EVG20_g3584 (Uncharacterized protein); EVG20_g3703 (Uncharacterized protein); EVG20_g2667 (FAD-binding FR-type domain-containing protein); EVG20_g2666 (FAD-binding FR-type domain-containing protein); EVG20_g10 (FAD-binding FR-type domain-containing protein); EVG20_g275 (Uncharacterized protein)
Ferric-chelate reductase activity: EVG20_g10763 (FAD-binding FR-type domain-containing protein); EVG20_g10677 (Uncharacterized protein); EVG20_g7416 (FAD-binding FR-type domain-containing protein); EVG20_g6750 (FAD-binding FR-type domain-containing protein); EVG20_g4716 (Uncharacterized protein); EVG20_g4374 (Uncharacterized protein); EVG20_g3584 (Uncharacterized protein); EVG20_g3703 (Uncharacterized protein); EVG20_g2666 (FAD-binding FR-type domain-containing protein); EVG20_g10 (FAD-binding FR-type domain-containing protein)
Ferric reductase NAD binding domain, and PB1 domain: EVG20_g10763 (FAD-binding FR-type domain-containing protein); EVG20_g6750 (FAD-binding FR-type domain-containing protein); EVG20_g4374 (Uncharacterized protein); EVG20_g3703 (Uncharacterized protein); EVG20_g2666 (FAD-binding FR-type domain-containing protein)
Smc5-Smc6 complex: EVG20_g3734 (Uncharacterized protein); EVG20_g3147 (SMC_N domain-containing protein); EVG20_g2601 (RING-type domain-containing protein); EVG20_g934 (MAGE domain-containing protein); EVG20_g177 (SMC_N domain-containing protein)
Ctr copper transporter: EVG20_g4809 (FAD-binding FR-type domain-containing protein); EVG20_g4715 (Uncharacterized protein); EVG20_g3134 (Uncharacterized protein); EVG20_g375 (Uncharacterized protein); EVG20_g382 (Uncharacterized protein)
Mixed, incl. Platelet Aggregation (Plug Formation), and Yro2-like, 7TM domain: EVG20_g11562 (Uncharacterized protein); EVG20_g10977 (Uncharacterized protein); EVG20_g9539 (DUF4110 domain-containing protein); EVG20_g7212 (Uncharacterized protein); EVG20_g6529 (Uncharacterized protein); EVG20_g6497 (Uncharacterized protein); EVG20_g5324 (Uncharacterized protein); EVG20_g4893 (Uncharacterized protein); EVG20_g3084 (Protein BTN); EVG20_g2262 (Uncharacterized protein)
Yro2-like, 7TM domain, and Galactose oxidase, central domain: EVG20_g10977 (Uncharacterized protein); EVG20_g9539 (DUF4110 domain-containing protein); EVG20_g6497 (Uncharacterized protein); EVG20_g5324 (Uncharacterized protein); EVG20_g3084 (Protein BTN)
Mixed, incl. Nucleobase-containing compound transmembrane transporter activity, and Zinc ion transport: EVG20_g11643 (Uncharacterized protein); EVG20_g11376 (Uncharacterized protein); EVG20_g11266 (Uncharacterized protein); EVG20_g10963 (Uncharacterized protein); EVG20_g10399 (Uncharacterized protein); EVG20_g10587 (TPT domain-containing protein); EVG20_g9394 (Endo/exonuclease/phosphatase domain-containing protein); EVG20_g9093 (Uncharacterized protein); EVG20_g8068 (Ricin B-type lectin domain-containing protein); EVG20_g8116 (Uncharacterized protein); EVG20_g7766 (Uncharacterized protein); EVG20_g7204 (Uncharacterized protein); EVG20_g7490 (UDENN domain-containing protein); EVG20_g7236 (Uncharacterized protein); EVG20_g6034 (Uncharacterized protein); EVG20_g6232 (Uncharacterized protein); EVG20_g5864 (SEC7 domain-containing protein); EVG20_g6014 (Uncharacterized protein); EVG20_g6050 (Uncharacterized protein); EVG20_g5450 (Uncharacterized protein); EVG20_g5164 (Uncharacterized protein); EVG20_g5196 (Uncharacterized protein); EVG20_g5447 (N-acetyltransferase domain-containing protein); EVG20_g4502 (Uncharacterized protein); EVG20_g4130 (F-box domain-containing protein); EVG20_g4272 (Uncharacterized protein); EVG20_g4732 (RanBD1 domain-containing protein); EVG20_g2329 (Uncharacterized protein); EVG20_g2460 (TPT domain-containing protein); EVG20_g2975 (Uncharacterized protein); EVG20_g2477 (Uncharacterized protein); EVG20_g2121 (Uncharacterized protein); EVG20_g1944 (Uncharacterized protein); EVG20_g2330 (Uncharacterized protein); EVG20_g1968 (TPT domain-containing protein); EVG20_g1961 (CutC domain-containing protein); EVG20_g2736 (Uncharacterized protein); EVG20_g1655 (Ricin B-type lectin domain-containing protein); EVG20_g1124 (Uncharacterized protein); EVG20_g1023 (Uncharacterized protein); EVG20_g1707 (Uncharacterized protein); EVG20_g478 (Uncharacterized protein); EVG20_g1387 (Zn(2)-C6 fungal-type domain-containing protein); EVG20_g1340 (Uncharacterized protein); EVG20_g1223 (TPT domain-containing protein); EVG20_g430 (Uncharacterized protein); EVG20_g1005 (RRM Nup35-type domain-containing protein); EVG20_g505 (ACPS domain-containing protein); EVG20_g1196 (ZT_dimer domain-containing protein); EVG20_g1078 (Uncharacterized protein); EVG20_g700 (Uncharacterized protein); EVG20_g690 (Uncharacterized protein); EVG20_g444 (Uncharacterized protein)
Mixed, incl. Nucleobase-containing compound transmembrane transporter activity, and Zinc ion transport: EVG20_g11376 (Uncharacterized protein); EVG20_g11266 (Uncharacterized protein); EVG20_g10963 (Uncharacterized protein); EVG20_g10399 (Uncharacterized protein); EVG20_g10587 (TPT domain-containing protein); EVG20_g9394 (Endo/exonuclease/phosphatase domain-containing protein); EVG20_g9093 (Uncharacterized protein); EVG20_g8116 (Uncharacterized protein); EVG20_g7766 (Uncharacterized protein); EVG20_g7204 (Uncharacterized protein); EVG20_g7490 (UDENN domain-containing protein); EVG20_g7236 (Uncharacterized protein); EVG20_g6034 (Uncharacterized protein); EVG20_g6232 (Uncharacterized protein); EVG20_g5864 (SEC7 domain-containing protein); EVG20_g6014 (Uncharacterized protein); EVG20_g6050 (Uncharacterized protein); EVG20_g5450 (Uncharacterized protein); EVG20_g5164 (Uncharacterized protein); EVG20_g5196 (Uncharacterized protein); EVG20_g5447 (N-acetyltransferase domain-containing protein); EVG20_g4502 (Uncharacterized protein); EVG20_g4130 (F-box domain-containing protein); EVG20_g4272 (Uncharacterized protein); EVG20_g4732 (RanBD1 domain-containing protein); EVG20_g2329 (Uncharacterized protein); EVG20_g2460 (TPT domain-containing protein); EVG20_g2975 (Uncharacterized protein); EVG20_g2477 (Uncharacterized protein); EVG20_g2121 (Uncharacterized protein); EVG20_g1944 (Uncharacterized protein); EVG20_g2330 (Uncharacterized protein); EVG20_g1968 (TPT domain-containing protein); EVG20_g1961 (CutC domain-containing protein); EVG20_g2736 (Uncharacterized protein); EVG20_g1023 (Uncharacterized protein); EVG20_g1707 (Uncharacterized protein); EVG20_g1387 (Zn(2)-C6 fungal-type domain-containing protein); EVG20_g1340 (Uncharacterized protein); EVG20_g1223 (TPT domain-containing protein); EVG20_g430 (Uncharacterized protein); EVG20_g1005 (RRM Nup35-type domain-containing protein); EVG20_g505 (ACPS domain-containing protein); EVG20_g1196 (ZT_dimer domain-containing protein); EVG20_g1078 (Uncharacterized protein); EVG20_g700 (Uncharacterized protein); EVG20_g690 (Uncharacterized protein); EVG20_g444 (Uncharacterized protein)
Mixed, incl. Nucleobase-containing compound transmembrane transporter activity, and Zinc ion transport: EVG20_g11376 (Uncharacterized protein); EVG20_g11266 (Uncharacterized protein); EVG20_g10963 (Uncharacterized protein); EVG20_g10399 (Uncharacterized protein); EVG20_g10587 (TPT domain-containing protein); EVG20_g9394 (Endo/exonuclease/phosphatase domain-containing protein); EVG20_g9093 (Uncharacterized protein); EVG20_g7766 (Uncharacterized protein); EVG20_g7204 (Uncharacterized protein); EVG20_g7236 (Uncharacterized protein); EVG20_g6034 (Uncharacterized protein); EVG20_g6232 (Uncharacterized protein); EVG20_g5864 (SEC7 domain-containing protein); EVG20_g6050 (Uncharacterized protein); EVG20_g5450 (Uncharacterized protein); EVG20_g5164 (Uncharacterized protein); EVG20_g5196 (Uncharacterized protein); EVG20_g5447 (N-acetyltransferase domain-containing protein); EVG20_g4502 (Uncharacterized protein); EVG20_g4130 (F-box domain-containing protein); EVG20_g4272 (Uncharacterized protein); EVG20_g2460 (TPT domain-containing protein); EVG20_g2975 (Uncharacterized protein); EVG20_g2477 (Uncharacterized protein); EVG20_g2121 (Uncharacterized protein); EVG20_g1944 (Uncharacterized protein); EVG20_g1968 (TPT domain-containing protein); EVG20_g1961 (CutC domain-containing protein); EVG20_g2736 (Uncharacterized protein); EVG20_g1023 (Uncharacterized protein); EVG20_g1707 (Uncharacterized protein); EVG20_g1387 (Zn(2)-C6 fungal-type domain-containing protein); EVG20_g1223 (TPT domain-containing protein); EVG20_g430 (Uncharacterized protein); EVG20_g1005 (RRM Nup35-type domain-containing protein); EVG20_g1196 (ZT_dimer domain-containing protein); EVG20_g1078 (Uncharacterized protein); EVG20_g700 (Uncharacterized protein); EVG20_g690 (Uncharacterized protein)
